Protein modification > glycosylation > N-linked glycosylation > complex N-glycan maturation > alpha-1,3-fucosyltransferase
Phyllostachys edulis, MapMan bin assignment (PLAZA 5.0)

Identifier: 18.1.1.6.8
Parent bin: Protein modification > glycosylation > N-linked glycosylation > complex N-glycan maturation

Genes assigned to this bin (2):
- PH02Gene19258
- PH02Gene23491
